Taste transduction - Vulpes lagopus (Arctic fox)
KEGG pathway vlg04742
Organism: Vulpes lagopus (Arctic fox) (Eukaryotes > Animals > Mammals > Carnivora)
Projected from a reference pathway through KEGG orthologs, so not all of it need apply to this organism.
Class: Organismal Systems > Sensory system

Interactions and regulation (reference wiring, genes placed by orthology)
Key: -> activation, -| inhibition, => induced expression, =| repressed expression, --- binding, -+- dissociation, ..> indirect effect, -/- lost interaction, ... state change.
Saccharin sodium anhydrous/Acesulfame potassium (NF)/Cyclamate -> the complex of TAS1R3 + TAS1R2
the complex of TAS1R3 + TAS1R2 -> GNAT3/GNB3/GNG13
GNAT3/GNB3/GNG13 -> PLCB3 group (PLCB3, PLCB2, PLCB1, PLCB4); PDE1C/PDE1B/PDE1A
PLCB3 group -> D-myo-Inositol 1,4,5-trisphosphate
D-myo-Inositol 1,4,5-trisphosphate -> ITPR3
Sucrose/D-Fructose/D-Glucose -> the complex of TAS1R3 + TAS1R2
D-Phenylalanine/D-Alanine/D-Serine -> the complex of TAS1R3 + TAS1R2
ADCY4/ADCY6/ADCY8 -> 3',5'-Cyclic AMP
3',5'-Cyclic AMP -> PRKACB/PRKACA
TAS1R2 --- TAS1R3
Calcium cation -> TRPM5
GMP -> GRM1/GRM4; TAS1R3
TAS1R3 -> GNAT3/GNB3/GNG13
IMP -> GRM1/GRM4; TAS1R3
L-Glutamate -> GRM1/GRM4; TAS1R3
Acetylcholine -> CHRM3
ATP -> P2RX2; P2RX3; P2RY1; P2RY4
Hydrochloric acid -> PKD2L1
Citrate -> PKD2L1
(S)-Malate -> PKD2L1
4-Aminobutanoate -> GABBR1/GABBR2; GABRA2 group (GABRA2, GABRA4, GABRA3, GABRA1, GABRA6, GABRA5)
Serotonin -> HTR1B group (HTR1B, HTR1F, HTR1E, HTR1D, HTR1A)
Serotonin -> HTR3A (binding/association)

Genes
ENTPD2 (121472724): adenosinetriphosphatase [K01509; EC 3.6.1.-]
CHRM3 (121486583): muscarinic acetylcholine receptor M3 isoform X1 [K04131]
HTR1B (121474286): 5-hydroxytryptamine receptor 1 [K04153]
HTR1F (121479469): 5-hydroxytryptamine receptor 1 [K04153]
HTR1E (121496613): 5-hydroxytryptamine receptor 1 [K04153]
HTR1D (121497426): 5-hydroxytryptamine receptor 1 [K04153]
HTR1A (121497929): 5-hydroxytryptamine receptor 1 [K04153]
P2RY1 (121479002): P2Y purinoceptor 1 [K04270]
P2RY4 (121482537): P2Y purinoceptor 4 [K04271]
CACNA1A (121495291): voltage-dependent P/Q-type calcium channel subunit alpha-1A isoform X1 [K04344]
PRKACB (121486651): cAMP-dependent protein kinase catalytic subunit beta isoform X1 [K04345; EC 2.7.11.11]
PRKACA (121495416): cAMP-dependent protein kinase catalytic subunit alpha [K04345; EC 2.7.11.11]
GNG13 (121488182): guanine nucleotide-binding protein G(I)/G(S)/G(O) subunit gamma-13 isoform X1 [K04547]
GRM1 (121479810): metabotropic glutamate receptor 1 isoform X1 [K04603]
GRM4 (121500494): metabotropic glutamate receptor 4 [K04607]
GABBR1 (121478532): gamma-aminobutyric acid type B receptor subunit 1 [K04615]
GABBR2 (121495547): gamma-aminobutyric acid type B receptor subunit 2 [K04615]
TAS1R2 (121496733): taste receptor type 1 member 2 [K04625]
TAS1R3 (121499952): taste receptor type 1 member 3 [K04626]
HTR3A (121500292): 5-hydroxytryptamine receptor 3A isoform X1 [K04819]
SCNN1A (121479974): amiloride-sensitive sodium channel subunit alpha [K04824]
SCNN1B (121486760): amiloride-sensitive sodium channel subunit beta [K04825]
SCNN1G (121488115): amiloride-sensitive sodium channel subunit gamma [K04827]
ASIC2 (121473365): acid-sensing ion channel 2 [K04828]
121471826: voltage-gated sodium channel type II alpha [K04834]
121471827: voltage-gated sodium channel type III alpha [K04836]
SCN9A (121501770): voltage-gated sodium channel type IX alpha [K04841]
CACNA1C (121479835): voltage-dependent L-type calcium channel subunit alpha-1C isoform X1 [K04850]
KCNK5 (121493045): potassium channel subfamily K member 5 [K04916]
HCN4 (121477110): hyperpolarization activated cyclic nucleotide-gated potassium channel 4 [K04957]
ITPR3 (121479576): inositol 1,4,5-trisphosphate receptor type 3 isoform X1 [K04960]
TRPM5 (121472194): transient receptor potential cation channel subfamily M member 5 [K04980]
PKD2L1 (121485544): polycystic kidney disease 2-like 1 protein isoform X1 [K04990]
GABRA2 (121472642): gamma-aminobutyric acid receptor subunit alpha-2 isoform X1 [K05175]
GABRA4 (121472746): gamma-aminobutyric acid receptor subunit alpha-4 isoform X1 [K05175]
GABRA3 (121483153): gamma-aminobutyric acid receptor subunit alpha-3 isoform X1 [K05175]
GABRA1 (121486360): gamma-aminobutyric acid receptor subunit alpha-1 [K05175]
GABRA6 (121487869): gamma-aminobutyric acid receptor subunit alpha-6 [K05175]
GABRA5 (121489641): gamma-aminobutyric acid receptor subunit alpha-5 [K05175]
P2RX2 (121475344): P2X purinoceptor 2 [K05216]
P2RX3 (121501308): P2X purinoceptor 3 [K05217]
PLCB3 (121472045): 1-phosphatidylinositol 4,5-bisphosphate phosphodiesterase beta-3 [K05858; EC 3.1.4.11]
PLCB2 (121476506): 1-phosphatidylinositol 4,5-bisphosphate phosphodiesterase beta-2 isoform X1 [K05858; EC 3.1.4.11]
PLCB1 (121477755): 1-phosphatidylinositol 4,5-bisphosphate phosphodiesterase beta-1 isoform X1 [K05858; EC 3.1.4.11]
PLCB4 (121478236): 1-phosphatidylinositol 4,5-bisphosphate phosphodiesterase beta-4 isoform X1 [K05858; EC 3.1.4.11]
GNB3 (121479877): guanine nucleotide-binding protein G(I)/G(S)/G(T) subunit beta-3 isoform X1 [K07825]
ADCY4 (121493259): adenylate cyclase type 4 isoform X1 [K08044; EC 4.6.1.1]
ADCY6 (121479760): adenylate cyclase type 6 isoform X1 [K08046; EC 4.6.1.1]
ADCY8 (121498514): adenylate cyclase type 8 isoform X1 [K08048; EC 4.6.1.1]
TAS2R1 (121477351): taste receptor type 2 [K08474]
121479656: taste receptor type 2 [K08474]
TAS2R10 (121479851): taste receptor type 2 [K08474]
121479855: taste receptor type 2 [K08474]
121479881: taste receptor type 2 [K08474]
TAS2R8 (121480123): taste receptor type 2 [K08474]
121480124: taste receptor type 2 [K08474]
TAS2R9 (121480397): taste receptor type 2 [K08474]
121488760: taste receptor type 2 [K08474]
TAS2R60 (121488761): taste receptor type 2 [K08474]
TAS2R39 (121488915): taste receptor type 2 [K08474]
TAS2R40 (121488916): taste receptor type 2 [K08474]
TAS2R38 (121489172): taste receptor type 2 [K08474]
TAS2R3 (121489173): taste receptor type 2 [K08474]
TAS2R4 (121489176): taste receptor type 2 [K08474]
TAS2R5 (121489177): taste receptor type 2 [K08474]
121489697: taste receptor type 2 [K08474]
PDE1C (121475042): calcium/calmodulin-dependent 3',5'-cyclic nucleotide phosphodiesterase 1C isoform X1 [K13755; EC 3.1.4.17]
PDE1B (121479959): calcium/calmodulin-dependent 3',5'-cyclic nucleotide phosphodiesterase 1B isoform X1 [K13755; EC 3.1.4.17]
PDE1A (121501536): calcium/calmodulin-dependent 3',5'-cyclic nucleotide phosphodiesterase 1A isoform X1 [K13755; EC 3.1.4.17]
GNAT3 (121472090): guanine nucleotide-binding protein G(t) subunit alpha 3 [K19729]
